Biotin biosynthesis in Hyphopichia burtonii NRRL Y-1933

Class: Cofactor biosynthesis. Proteins placed by automatic annotation (unreviewed entries).

Other members. Genes: HYPBUDRAFT_115644 (A0A1E4RBU9), HYPBUDRAFT_127876 (A0A1E4RDN9), HYPBUDRAFT_164867 (A0A1E4RSS6), HYPBUDRAFT_133549 (A0A1E4RSX7)
